A KEGG organism pathway
Organism: Salinivibrio costicola (Prokaryotes > Bacteria > other Gammaproteobacteria > Salinivibrio)
Derived from the reference map by orthology, which does not show that the pathway is active here.

Reactions:
  trans-3-Chloro-2-propene-1-ol => trans-3-Chloroallyl aldehyde. trans-3-Chloro-2-propene-1-ol + NAD+ <=> trans-3-Chloroallyl aldehyde + NADH + H+ (R05233, EC 1.1.1.1). Catalysed by S-(hydroxymethyl)glutathione dehydrogenase / alcohol dehydrogenase: HBA18_14850; acetaldehyde dehydrogenase / alcohol dehydrogenase: adhE (HBA18_09310); alcohol dehydrogenase: yiaY (HBA18_15295).
  cis-3-Chloro-2-propene-1-ol => cis-3-Chloroallyl aldehyde. cis-3-Chloro-2-propene-1-ol + NAD+ <=> cis-3-Chloroallyl aldehyde + NADH + H+ (R05234, EC 1.1.1.1). Catalysed by S-(hydroxymethyl)glutathione dehydrogenase / alcohol dehydrogenase: HBA18_14850; acetaldehyde dehydrogenase / alcohol dehydrogenase: adhE; alcohol dehydrogenase: yiaY.

The pathway described above: Chloroalkane and chloroalkene degradation - Salinivibrio costicola
KEGG pathway scot00625
Class: Metabolism > Xenobiotics biodegradation and metabolism
